Organism: Marinobacterium mangrovicola. Proteins placed by automatic annotation (unreviewed entries).

Sub-pathway: CoA from (R)-pantothenate
Step 1 of 5: pantothenate kinase (EC 2.7.1.33). Genes: coaX (CLV83_2962, A0A4R1GD63)
  (R)-pantothenate + ATP = (R)-4'-phosphopantothenate + ADP + H(+) [RHEA:16373]
Step 3 of 5: phosphopantothenoylcysteine decarboxylase (EC 4.1.1.36); phosphopantothenate--cysteine ligase (CTP) (EC 6.3.2.5). Genes: coaBC (CLV83_3134, A0A4R1GDL6)
  N-[(R)-4-phosphopantothenoyl]-L-cysteine + H(+) = (R)-4'-phosphopantetheine + CO2 [RHEA:16793]
  (R)-4'-phosphopantothenate + L-cysteine + CTP = N-[(R)-4-phosphopantothenoyl]-L-cysteine + CMP + diphosphate + H(+) [RHEA:19397]
Step 4 of 5: pantetheine-phosphate adenylyltransferase (EC 2.7.7.3). Genes: coaD (CLV83_3116, A0A4V2PDQ5)
  (R)-4'-phosphopantetheine + ATP + H(+) = 3'-dephospho-CoA + diphosphate [RHEA:19801]
Step 5 of 5: dephospho-CoA kinase (EC 2.7.1.24). Genes: coaE (CLV83_4037, A0A4R1G8Q8)
  3'-dephospho-CoA + ATP = ADP + CoA + H(+) [RHEA:18245]

Pathway: coenzyme A biosynthesis (cofactor biosynthesis) in Marinobacterium mangrovicola.
